Guanine degradation in Saitoella complicata NRRL Y-17804

Class: Purine metabolism. Proteins placed by automatic annotation (unreviewed entries).

Sub-pathway: xanthine from guanine
Step 1 of 1: guanine deaminase (EC 3.5.4.3). Genes: G7K_4909-t1 (A0A0E9NLV5)
  guanine + H2O + H(+) = xanthine + NH4(+) [RHEA:14665]
